Paraburkholderia_fungorum_MAG_03__testmultiplegenomes_RAST_fbamodel_SEED_model (TheMEMOLab/SalmonMicrobialGenomeAtlas_SMGA): Methane metabolism
Organism: Paraburkholderia fungorum
5 reactions and 6 genes.
The model file names no subsystems; reactions are grouped by the subsystem or pathway that their identifiers have in BiGG, VMH, KEGG or MetaCyc, so a group may be only a fragment of its pathway.

reaction | equation | compartment | EC | gene rule | PMID
rxn00549_c0: D-Fructose-1,6-bisphosphate 1-phosphohydrolase | H2O + D-fructose-1,6-bisphosphate -> Phosphate + D-fructose-6-phosphate | cytosol_0 | 3.1.3.11 | Paraburkholderia_fungorum_MAG_03__testmultiplegenomes.RAST.CDS.3627 | -
rxn00786_c0: D fructose 1 6 bisphosphate D glyceraldehyde 3 phosphate lyase glycerone phosphate forming | D-fructose-1,6-bisphosphate <-> Glycerone-phosphate + Glyceraldehyde3-phosphate | cytosol_0 | 4.1.2.13 | Paraburkholderia_fungorum_MAG_03__testmultiplegenomes.RAST.CDS.4620 or Paraburkholderia_fungorum_MAG_03__testmultiplegenomes.RAST.CDS.3427 | -
rxn04792_c0: S-(hydroxymethyl)glutathione dehydrogenase | NAD + S-(Hydroxymethyl)glutathione <-> NADH + H+ + S-Formylglutathione | cytosol_0 | 1.-.-.-, 1.1.1.284 | Paraburkholderia_fungorum_MAG_03__testmultiplegenomes.RAST.CDS.1664 or Paraburkholderia_fungorum_MAG_03__testmultiplegenomes.RAST.CDS.6122 | -
rxn00377_c0: S-Formylglutathione hydrolase | H2O + S-Formylglutathione <-> GSH + Formate + H+ | cytosol_0 | 3.1.2.12 | Paraburkholderia_fungorum_MAG_03__testmultiplegenomes.RAST.CDS.6123 | -
rxn04791_c0: S-(hydroxymethyl)glutathione synthase | GSH + Formaldehyde <-> S-(Hydroxymethyl)glutathione | cytosol_0 | 4.4.1.22 | unknown gene | -